Pathway: intrinsic apoptotic pathway
Species: Canis lupus familiaris
Database: Rat Genome Database Pathway Ontology annotations
Description: The apoptotic pathway involving organelles, primarily the mitochondrion and endoplasmic reticulum (ER), and involving the pro- and anti-apoptotic members of the Bcl family of proteins, cytochrome C, formation of the apoptosome and activation of caspases.
Identifier: PW:0000104
Parent terms: is a apoptotic cell death pathway
Evidence codes: ISO sequence orthology

Genes annotated directly (27):
- CASP7 (caspase 7): ISO PMID:17082813
- BOK (BCL2 family apoptosis regulator BOK): ISO PMID:17322918; ISO PMID:9356461
- FAS (Fas cell surface death receptor): ISO PMID:17195944
- BID (BH3 interacting domain death agonist): ISO PMID:18090083; ISO PMID:19641503
- PMAIP1 (phorbol-12-myristate-13-acetate-induced protein 1): ISO PMID:18959742; ISO PMID:19641503
- HRK (harakiri, BCL2 interacting protein): ISO PMID:10075695; ISO PMID:19641503
- BCL2A1 (BCL2 related protein A1): ISO PMID:17322918
- CYCS (cytochrome c, somatic): ISO PMID:18817839
- BNIP3 (BCL2 interacting protein 3): ISO PMID:14972662; ISO PMID:19641503
- BAX (BCL2 associated X, apoptosis regulator): ISO PMID:15632274; ISO PMID:17322918; ISO PMID:18817839
- BAD (BCL2 associated agonist of cell death): ISO PMID:15632274; ISO PMID:19641503
- BBC3 (BCL2 binding component 3): ISO PMID:19095966; ISO PMID:19641503
- BCL2 (BCL2 apoptosis regulator): ISO PMID:15632274; ISO PMID:17322918; ISO PMID:18931364
- MCL1 (MCL1 apoptosis regulator, BCL2 family member): ISO PMID:17322918; ISO PMID:9356461
- APAF1 (apoptotic peptidase activating factor 1): ISO PMID:18931364
- BMF (Bcl2 modifying factor): ISO PMID:19641503
- CASP9 (caspase 9): ISO PMID:17082813; ISO PMID:17869439
- BNIP1 (BCL2 interacting protein 1): ISO PMID:12714334; ISO PMID:19641503
- BNIP3L (BCL2 interacting protein 3 like): ISO PMID:19641503
- BCL2L2 (BCL2 like 2): ISO PMID:17322918; ISO PMID:18817839
- BCL2L11 (BCL2 like 11): ISO PMID:19641503
- HTRA2 (HtrA serine peptidase 2): ISO PMID:16978742
- BCL2L1 (BCL2 like 1): ISO PMID:15632274; ISO PMID:17322918; ISO PMID:18959742
- BAK1 (BCL2 antagonist/killer 1): ISO PMID:17322918; ISO PMID:18817839
- XIAP (X-linked inhibitor of apoptosis): ISO PMID:17869439
- BIK (BCL2 interacting killer): ISO PMID:19641503
- CASP3 (caspase 3): ISO PMID:17082813; ISO PMID:17869439
